One subsystem of EMBL GEMs Acidithiobacillus caldus ATCC 51756, a genome-scale metabolic model of Acidithiobacillus caldus ATCC 51756: 7 reactions and 6 genes.
The model file names no subsystems; reactions are grouped by the subsystem or pathway that their identifiers have in BiGG, VMH, KEGG or MetaCyc, so a group may be only a fragment of its pathway.

1. Citrate synthase, EC 2.3.3.3
   Acetyl-CoA + H2O + Oxaloacetate → Citrate + Coenzyme A + H+  (cytosol)
   Genes: WP_004873238.1

2. Aconitase, EC 4.2.1.3
   Citrate ⇌ Isocitrate  (cytosol)
   Genes: WP_004868722.1

3. Aconitase (half-reaction B, Isocitrate hydro-lyase), EC 4.2.1.3
   Cis-Aconitate + H2O ⇌ Isocitrate  (cytosol)
   Genes: WP_004868722.1

4. Isocitrate dehydrogenase (NADP), EC 1.1.1.42
   Isocitrate + Nicotinamide adenine dinucleotide phosphate ⇌ 2-Oxoglutarate + CO2 + Nicotinamide adenine dinucleotide phosphate - reduced  (cytosol)
   Genes: WP_004868721.1

5. Aconitase (half-reaction A, Citrate hydro-lyase), EC 4.2.1.3
   Citrate ⇌ Cis-Aconitate + H2O  (cytosol)
   Genes: WP_004868722.1

6. Fumarase, EC 4.2.1.2
   Fumarate + H2O ⇌ L-Malate  (cytosol)
   Genes: WP_004870528.1

7. Succinyl-CoA synthetase (ADP-forming), EC 6.2.1.5
   ATP + Coenzyme A + Succinate ⇌ ADP + Phosphate + Succinyl-CoA  (cytosol)
   Genes: WP_004868716.1 and WP_004868719.1

Genes: WP_004868722.1, WP_004873238.1, WP_004870528.1, WP_004868721.1, WP_004868716.1, WP_004868719.1

Subsystem: Citric Acid Cycle